Heme biosynthesis in Alkalicella caledoniensis LB2

Genome GCF_014467015.1 (Clostridia); 5 of 14 orthologous groups present.

- GlnS, Glutamyl-tRNA synthetase (COG0008; EC 6.1.1.17): HYG86_RS08440 (WP_213168821.1, 481 aa), HYG86_RS10040 (WP_213165445.1, 562 aa)
  tRNA(Glu) + L-glutamate + ATP = L-glutamyl-tRNA(Glu) + AMP + diphosphate
- HemE, Uroporphyrinogen-III decarboxylase (COG0407; EC 4.1.1.37): HYG86_RS16395 (WP_213166633.1, 320 aa)
  uroporphyrinogen III + 4 H(+) = coproporphyrinogen III + 4 CO2
- HemN, Coproporphyrinogen III oxidase, SAM-dependent (COG0635; EC 1.3.98.3): HYG86_RS01705 (WP_213167242.1, 363 aa), HYG86_RS13765 (WP_213166160.1, 469 aa)
  coproporphyrinogen III + 2 S-adenosyl-L-methionine = protoporphyrinogen IX + 2 5'-deoxyadenosine + 2 L-methionine + 2 CO2
- FldA, Protoporphyrinogen IX dehydrogenase (menaquionone) (COG0716; EC 1.3.5.3): HYG86_RS02725 (WP_213167416.1, 160 aa), HYG86_RS05815 (WP_213167980.1, 171 aa), HYG86_RS11985 (WP_213165798.1, 257 aa), HYG86_RS14315 (WP_213166263.1, 272 aa)
  protoporphyrinogen IX + 3 a quinone = protoporphyrin IX + 3 a quinol
- HemY, Protoporphyrinogen IX oxidase (COG1232; EC 1.3.3.4): HYG86_RS05580 (WP_213167936.1, 415 aa)
  protoporphyrinogen IX + 3 O2 = protoporphyrin IX + 3 H2O2
Not found in this genome: HemA (COG0373), HemL (COG0001), HemB (COG0113), HemC (COG0181), HemD (COG1587), HemF (COG0408), HemJ (COG1981), HemH (COG0276), CysG2 (COG1648)
